A KEGG organism pathway
Organism: Pandoraea oxalativorans (Prokaryotes > Bacteria > Betaproteobacteria > Pandoraea)
Genes are placed on KEGG's reference pathway by orthology. The organism may not use every step.

[Reactions]
- cis-4-Hydroxy-D-proline => 1-Pyrroline-4-hydroxy-2-carboxylate. cis-4-Hydroxy-D-proline + Acceptor <=> 1-Pyrroline-4-hydroxy-2-carboxylate + Reduced acceptor (R11428, EC 1.5.99.-). Catalysed by D-hydroxyproline dehydrogenase subunit gamma: MB84_20150.
- 2,5-Dioxopentanoate => 2-Oxoglutarate. 2,5-Dioxopentanoate + NADP+ + H2O <=> 2-Oxoglutarate + NADPH + H+ (R00264, EC 1.2.1.26). Catalysed by 2,5-dioxopentanoate dehydrogenase: MB84_24750.
- cis-4-Hydroxy-D-proline => 1-Pyrroline-4-hydroxy-2-carboxylate. cis-4-Hydroxy-D-proline + Oxygen <=> 1-Pyrroline-4-hydroxy-2-carboxylate + Hydrogen peroxide (R04221, EC 1.4.3.3). Catalysed by D-amino-acid oxidase: MB84_07175.
- D-Ornithine => 5-Amino-2-oxopentanoic acid. D-Ornithine + H2O + Oxygen <=> 5-Amino-2-oxopentanoic acid + Ammonia + Hydrogen peroxide (R02457, EC 1.4.3.3). Catalysed by D-amino-acid oxidase: MB84_07175.
- D-Ornithine <=> 5-Amino-2-oxopentanoic acid. D-Ornithine + 2-Oxo acid <=> 5-Amino-2-oxopentanoic acid + D-Amino acid (R02459, EC 2.6.1.21). Catalysed by D-alanine transaminase: MB84_06925.
- D-Arginine => 5-Guanidino-2-oxopentanoate. D-Arginine + H2O + Oxygen <=> 5-Guanidino-2-oxopentanoate + Ammonia + Hydrogen peroxide (R02923, EC 1.4.3.3). Catalysed by D-amino-acid oxidase: MB84_07175.
- D-Arginine <=> 5-Guanidino-2-oxopentanoate. D-Arginine + 2-Oxo acid <=> 5-Guanidino-2-oxopentanoate + D-Amino acid (R02924, EC 2.6.1.21). Catalysed by D-alanine transaminase: MB84_06925.
- L-Alanine <=> D-Alanine (R00401, EC 5.1.1.1). Catalysed by alanine racemase: MB84_15320.
- D-Alanine <=> Pyruvate. D-Alanine + 2-Oxoglutarate <=> Pyruvate + D-Glutamate (R01148, EC 2.6.1.21). Catalysed by D-alanine transaminase: MB84_06925.
- D-Alanine => D-Alanyl-D-alanine. ATP + 2 D-Alanine <=> ADP + Orthophosphate + D-Alanyl-D-alanine (R01150, EC 6.3.2.4). Catalysed by D-alanine-D-alanine ligase: MB84_01590.
- D-Alanine <=> Pyruvate. D-Amino acid + Pyruvate <=> 2-Oxo acid + D-Alanine (R01344, EC 2.6.1.21). Catalysed by D-alanine transaminase: MB84_06925.
- L-Aspartate <=> D-Aspartate (R00491, EC 5.1.1.13). Catalysed by aspartate racemase: MB84_21525.
- D-Glutamine => D-Glutamate. D-Glutamine + H2O <=> D-Glutamate + Ammonia (R01579, EC 3.5.1.2). Catalysed by glutaminase: MB84_10535.
- D-Glutamate => UDP-N-acetylmuramoyl-L-alanyl-D-glutamate. ATP + UDP-N-acetylmuramoyl-L-alanine + D-Glutamate <=> ADP + Orthophosphate + UDP-N-acetylmuramoyl-L-alanyl-D-glutamate (R02783, EC 6.3.2.9). Catalysed by UDP-N-acetylmuramoylalanine--D-glutamate ligase: MB84_01610.
- N-Acetyl-D-glutamate <=> N-Acetyl-L-glutamate (R13097, EC 5.1.1.25). Catalysed by L-Ala-D/L-Glu epimerase / N-acetyl-D-glutamate racemase: MB84_08125.
- D-Serine <=> Pyruvate. D-Serine <=> Pyruvate + Ammonia (R00221, EC 4.3.1.18). Catalysed by D-serine dehydratase: MB84_08695.
- D-Phenylalanine => Phenylpyruvate. D-Phenylalanine + H2O + Quinone <=> Phenylpyruvate + Ammonia + Hydroquinone (R01374, EC 1.4.5.1). Catalysed by D-amino-acid dehydrogenase: MB84_12840, MB84_21515, MB84_18385.
- D-Phenylalanine <=> Phenylpyruvate. D-Phenylalanine + 2-Oxoglutarate <=> Phenylpyruvate + D-Glutamate (R01582, EC 2.6.1.21). Catalysed by D-alanine transaminase: MB84_06925.
- D-Proline => 1-Pyrroline-2-carboxylate. D-Proline + Oxygen <=> 1-Pyrroline-2-carboxylate + Hydrogen peroxide (R02894, EC 1.4.3.3). Catalysed by D-amino-acid oxidase: MB84_07175.
- D-Threonine <=> Acetaldehyde + Glycine. D-Threonine <=> Glycine + Acetaldehyde (R08195, EC 4.1.2.42). Catalysed by D-threonine aldolase: MB84_22255.
- LL-2,6-Diaminoheptanedioate <=> meso-2,6-Diaminoheptanedioate (R02735, EC 5.1.1.7). Catalysed by diaminopimelate epimerase: MB84_05580.
- meso-2,6-Diaminoheptanedioate => L-Lysine. meso-2,6-Diaminoheptanedioate <=> L-Lysine + CO2 (R00451, EC 4.1.1.20). Catalysed by diaminopimelate decarboxylase: MB84_02725.
- D-Lysine => 6-Amino-2-oxohexanoate. D-Lysine + 2-Oxo acid <=> 6-Amino-2-oxohexanoate + D-Amino acid (R02851, EC 2.6.1.21). Catalysed by D-alanine transaminase: MB84_06925.

Name of this pathway: D-Amino acid metabolism - Pandoraea oxalativorans
KEGG pathway pox00470
Class: Metabolism > Metabolism of other amino acids
